MapMan bin: Protein biosynthesis > ribosome biogenesis > rRNA biosynthesis > rRNA processing factor (IRP1)
Species: Vaccinium macrocarpon
Database: MapMan bin assignment (PLAZA 5.0)
Identifier: 17.1.1.4
Parent bin: Protein biosynthesis > ribosome biogenesis > rRNA biosynthesis

Genes assigned to this bin (4):
vmacro02774, vmacro01199, vmacro14743, vmacro10797
